Organism: Danio rerio

Ligands in cell-cell communication lists:
- f11r.1: listed by CellChatDB; JAM signalling; cell-cell contact; KEGG: mmu04514
- f11r.2: listed by CellChatDB; JAM signalling; cell-cell contact; KEGG: mmu04514
- jam2a (Junctional adhesion molecule 2A): listed by CellChatDB; JAM signalling; cell-cell contact; KEGG: mmu04514
- [this receptor]: listed by CellChatDB; JAM signalling; cell-cell contact; KEGG: mmu04514
- jam3a: listed by CellChatDB; JAM signalling; cell-cell contact; KEGG: mmu04514
- jam3b (Junctional adhesion molecule 3B): listed by CellChatDB; JAM signalling; cell-cell contact; KEGG: mmu04514

Receptor: jam2b